Platinum drug resistance - Rousettus aegyptiacus (Egyptian rousette)
KEGG pathway ray01524
Organism: Rousettus aegyptiacus (Egyptian rousette) (Eukaryotes > Animals > Mammals > Chiroptera)
Derived from the reference map by orthology, which does not show that the pathway is active here.
Class: Human Diseases > Drug resistance: antineoplastic

Platinum-based drugs cisplatin, carboplatin and oxaliplatin are widely used in the therapy of solid malignancies, including testicular, ovarian, head and neck, colorectal, bladder and lung cancers. The mechanism of action of Platinum-based drugs involves covalent binding to purine DNA bases, which primarily leads to cellular apoptosis. Their clinical success is, however, limited due to severe side effects and intrinsic or acquired resistance to the treatment. Platinum resistance could arise from decreased drug influx, increased drug efflux, intracellular detoxification by glutathione, etc., decreased binding (e.g., due to high intracellular pH), increased DNA repair, decreased mismatch repair, defective apoptosis, and altered oncogene expression.

Interactions and regulation (reference wiring, genes placed by orthology):
- CDKN2A inhibits MDM2.
- MDM2 inhibits TP53.
- TP53 induces expression of FAS, BAX, BAK1, PMAIP1 and BBC3 (this link is lost in the disease state).
- FASLG activates FAS.
- FAS activates FADD.
- FADD activates CASP8.
- CASP8 activates CASP3 and BID.
- CASP8 activates ATM and TP53 by phosphorylation.
- ATM activates TP53 by phosphorylation.
- ERBB2 activates PIK3CB group (PIK3CB, PIK3CA, PIK3CD, PIK3R1, PIK3R2, 107517899 [PIK3R1_2_3]).
- ERBB2 indirectly activates MAPK1/MAPK3.
- PIK3CB group activates PDPK1.
- PDPK1 activates AKT1/AKT3/AKT2.
- AKT1/AKT3/AKT2 activates CDKN1A by phosphorylation.
- AKT1/AKT3/AKT2 inhibits BAD and CASP9 by phosphorylation.
- AKT1/AKT3/AKT2 indirectly activates BIRC2 group (BIRC2, XIAP, BIRC5, 107504640 [BIRC2_3]).
- BIRC2 group inhibits CASP3 and CASP9.
- CASP9 activates CASP3.
- CDKN1A inhibits CASP3 and MAP3K5.
- BAD inhibits BCL2L1 and BCL2.
- BCL2 inhibits BAX and BAK1.
- BCL2L1 inhibits BAX and BAK1.
- MAPK1/MAPK3 inhibits BAD by phosphorylation.
- 107504184 [CYC]/107518128 [CYC] binds APAF1.
- The complex of APAF1 + 107504184 [CYC]/107518128 [CYC] activates CASP9.
- PMAIP1 inhibits BCL2L1 and BCL2.
- BBC3 inhibits BCL2L1 and BCL2.

Genes:
- 107500672: LOW QUALITY PROTEIN: glutathione S-transferase theta-2-like [K00799; EC 2.5.1.18]
- 107500673: glutathione S-transferase theta-4 [K00799; EC 2.5.1.18]
- 107500690: glutathione S-transferase theta-1-like [K00799; EC 2.5.1.18]
- 107500691: glutathione S-transferase theta-1 isoform X1 [K00799; EC 2.5.1.18]
- MGST1 (107508627): microsomal glutathione S-transferase 1 [K00799; EC 2.5.1.18]
- 107510407: glutathione S-transferase A2-like [K00799; EC 2.5.1.18]
- MGST3 (107512744): microsomal glutathione S-transferase 3 [K00799; EC 2.5.1.18]
- 107515253: glutathione S-transferase A2-like [K00799; EC 2.5.1.18]
- 107515255: glutathione S-transferase A4 [K00799; EC 2.5.1.18]
- GSTA4 (107515257): glutathione S-transferase A4 isoform X1 [K00799; EC 2.5.1.18]
- MGST2 (107515338): microsomal glutathione S-transferase 2 isoform X1 [K00799; EC 2.5.1.18]
- GSTO2 (107515543): glutathione S-transferase omega-2 [K00799; EC 2.5.1.18]
- GSTO1 (107515544): glutathione S-transferase omega-1 [K00799; EC 2.5.1.18]
- GSTM4 (107516161): glutathione S-transferase Mu 1 [K00799; EC 2.5.1.18]
- 107516162: glutathione S-transferase Mu 1-like [K00799; EC 2.5.1.18]
- GSTM3 (107516169): glutathione S-transferase Mu 3-like [K00799; EC 2.5.1.18]
- PIK3CB (107513958): phosphatidylinositol 4,5-bisphosphate 3-kinase catalytic subunit beta isoform isoform X1 [K00922; EC 2.7.1.153]
- PIK3CA (107517828): phosphatidylinositol 4,5-bisphosphate 3-kinase catalytic subunit alpha isoform [K00922; EC 2.7.1.153]
- PIK3CD (107520152): phosphatidylinositol 4,5-bisphosphate 3-kinase catalytic subunit delta isoform isoform X1 [K00922; EC 2.7.1.153]
- APAF1 (107517482): apoptotic protease-activating factor 1 [K02084]
- BAD (107497091): bcl2-associated agonist of cell death [K02158]
- BAX (107498831): apoptosis regulator BAX isoform X1 [K02159]
- BCL2 (107503915): apoptosis regulator Bcl-2 isoform X1 [K02161]
- CASP3 (107510456): caspase-3 [K02187; EC 3.4.22.56]
- REV3L (107506309): DNA polymerase zeta catalytic subunit isoform X1 [K02350; EC 2.7.7.7]
- FADD (107503382): FAS-associated death domain protein [K02373]
- PIK3R1 (107498704): phosphatidylinositol 3-kinase regulatory subunit alpha isoform X1 [K02649]
- 107517899: phosphoinositide-3-kinase regulatory subunit alpha/beta/delta [K02649]
- PIK3R2 (107521668): phosphatidylinositol 3-kinase regulatory subunit beta isoform X1 [K02649]
- TOP2B (107500054): DNA topoisomerase 2-beta isoform X1 [K03164; EC 5.6.2.2]
- TOP2A (107520704): DNA topoisomerase 2-alpha [K03164; EC 5.6.2.2]
- POLH (107501950): DNA polymerase eta isoform X1 [K03509; EC 2.7.7.7]
- MAPK1 (107497830): mitogen-activated protein kinase 1 [K04371; EC 2.7.11.24]
- MAPK3 (107515836): mitogen-activated protein kinase 3 isoform X1 [K04371; EC 2.7.11.24]
- FASLG (107512052): tumor necrosis factor ligand superfamily member 6 [K04389]
- FAS (107502212): tumor necrosis factor receptor superfamily member 6 isoform X1 [K04390]
- CASP8 (107503155): caspase-8 isoform X1 [K04398; EC 3.4.22.61]
- CASP9 (107501830): caspase-9 [K04399; EC 3.4.22.62]
- MAP3K5 (107521291): mitogen-activated protein kinase kinase kinase 5 isoform X1 [K04426; EC 2.7.11.25]
- TP53 (107515689): cellular tumor antigen p53 isoform X1 [K04451]
- AKT1 (107498395): RAC-alpha serine/threonine-protein kinase [K04456; EC 2.7.11.1]
- AKT3 (107513978): RAC-gamma serine/threonine-protein kinase isoform X1 [K04456; EC 2.7.11.1]
- AKT2 (107521783): RAC-beta serine/threonine-protein kinase isoform X1 [K04456; EC 2.7.11.1]
- BCL2L1 (107512887): bcl-2-like protein 1 isoform X1 [K04570]
- XIAP (107497750): LOW QUALITY PROTEIN: E3 ubiquitin-protein ligase XIAP [K04725; EC 2.3.2.27]
- BID (107500447): BH3-interacting domain death agonist isoform X1 [K04726]
- ATM (107518682): serine-protein kinase ATM isoform X1 [K04728; EC 2.7.11.1]
- ERBB2 (107520699): receptor tyrosine-protein kinase erbB-2 isoform X1 [K05083; EC 2.7.10.1]
- ABCC2 (107499761): canalicular multispecific organic anion transporter 1 isoform X1 [K05666]
- PDPK1 (107498762): 3-phosphoinositide-dependent protein kinase 1 isoform X1 [K06276; EC 2.7.11.1]
- CDKN2A (107506789): cyclin-dependent kinase inhibitor 2A isoform X1 [K06621]
- CDKN1A (107514682): cyclin-dependent kinase inhibitor 1 [K06625]
- MDM2 (107512674): E3 ubiquitin-protein ligase Mdm2 [K06643; EC 2.3.2.27]
- BIRC5 (107510062): baculoviral IAP repeat-containing protein 5 [K08731]
- MLH1 (107499602): DNA mismatch repair protein Mlh1 isoform X1 [K08734]
- MSH2 (107509554): DNA mismatch repair protein Msh2 [K08735]
- MSH3 (107499335): LOW QUALITY PROTEIN: DNA mismatch repair protein Msh3 [K08736]
- MSH6 (107509550): DNA mismatch repair protein Msh6 [K08737]
- 107504184: cytochrome c [K08738]
- 107518128: cytochrome c [K08738]
- PMAIP1 (107516202): phorbol-12-myristate-13-acetate-induced protein 1 [K10131]
- BBC3 (107516010): bcl-2-binding component 3 isoform X1 [K10132]
- BRCA1 (107513858): breast cancer type 1 susceptibility protein isoform X1 [K10605; EC 2.3.2.27]
- XPA (107511683): DNA repair protein complementing XP-A cells isoform X1 [K10847]
- ERCC1 (107513635): DNA excision repair protein ERCC-1 isoform X1 [K10849]
- BAK1 (107511968): bcl-2 homologous antagonist/killer [K14021]
- SLC31A1 (107500747): high affinity copper uptake protein 1 [K14686]
- 107504640: baculoviral IAP repeat-containing protein 2/3 [K16060]
- BIRC2 (107504641): baculoviral IAP repeat-containing protein 2 [K16060]
- ATP7B (107503292): copper-transporting ATPase 2 isoform X1 [K17686; EC 7.2.2.8]
- ATP7A (107503846): copper-transporting ATPase 1 isoform X1 [K17686; EC 7.2.2.8]
- 107499218: glutathione S-transferase P-like [K23790; EC 2.5.1.18]
- GSTP1 (107503575): glutathione S-transferase P-like isoform X1 [K23790; EC 2.5.1.18]
- 107503958: glutathione S-transferase P-like [K23790; EC 2.5.1.18]
